# Glycerolipid metabolism - Capnocytophaga haemolytica
KEGG pathway chg00561
Organism: Capnocytophaga haemolytica (Prokaryotes > Bacteria > Bacteroidota > Capnocytophaga)
Genes are placed on KEGG's reference pathway by orthology. The organism may not use every step.
Class: Metabolism > Lipid metabolism

[Reactions]
* 1-Acyl-sn-glycerol 3-phosphate => Phosphatidate. Phosphatidate + CoA <=> 1-Acyl-sn-glycerol 3-phosphate + Acyl-CoA (R02241, EC 2.3.1.51). Catalysed by 1-acyl-sn-glycerol-3-phosphate acyltransferase: AXF12_08820, AXF12_02490.
* 1,2-Diacyl-sn-glycerol => Phosphatidate. ATP + 1,2-Diacyl-sn-glycerol <=> ADP + Phosphatidate (R02240, EC 2.7.1.107). Catalysed by diacylglycerol kinase (ATP): AXF12_04515.
